Galactose metabolism in Erythrobacter litoralis HTCC2594
Subsystem of EMBL GEMs Erythrobacter litoralis HTCC2594, a genome-scale metabolic model of Erythrobacter litoralis HTCC2594. It holds 4 reactions and 2 genes.
The model file names no subsystems; reactions are grouped by the subsystem or pathway that their identifiers have in BiGG, VMH, KEGG or MetaCyc, so a group may be only a fragment of its pathway.

reaction | equation | compartment | EC | gene rule | PMID
GALT: Galactose 1 phosphate uridylyltransferase | Alpha-D-Galactose 1-phosphate + H+ + UTP ⇌ Diphosphate + UDPgalactose | cytosol | 2.7.7.64 | WP_011413669.1 | -
RAFGH: Raffinose galactohydrolase | H2O + Raffinose → D-Galactose + Sucrose | cytosol | 3.2.1.22 | WP_011413671.1 | -
GLCAASE3: Beta-glucuronidase (tryptophanyl) | H2O + Tryptophanyl-beta-D-glucuronide → D-Glucuronate + H+ + L-Tryptophan | cytosol | - | - | -
GLCURT: Glucuronosyltransferase (tryptophanyl) | L-Tryptophan + UDP-D-glucuronate ⇌ UDP + Tryptophanyl-beta-D-glucuronide | cytosol | - | - | -